# Lipid metabolism > glycerolipid biosynthesis > phosphatidylglycerol

Organism: Populus trichocarpa
Source: MapMan bin assignment (PLAZA 5.0)

Lipid metabolism > glycerolipid biosynthesis > phosphatidylglycerol > CDP-diacylglycerol synthase (2):
- LOC18097314 (phosphatidate cytidylyltransferase 2)
- LOC18105184 (phosphatidate cytidylyltransferase 4, chloroplastic)

Lipid metabolism > glycerolipid biosynthesis > phosphatidylglycerol > phosphatidylglycerophosphate synthase (PGPS) (2):
- LOC7469782 (CDP-diacylglycerol--glycerol-3-phosphate 3-phosphatidyltransferase 2)
- LOC7489616 (CDP-diacylglycerol--glycerol-3-phosphate 3-phosphatidyltransferase 2)

Lipid metabolism > glycerolipid biosynthesis > phosphatidylglycerol > phosphatidylglycerophosphate phosphatase (PGPP) (2):
LOC7480730, LOC7464795

Lipid metabolism > glycerolipid biosynthesis > phosphatidylglycerol > phosphatidylglycerophosphate phosphatase (PTPMT) (4):
- LOC18105045 (phosphatidylglycerophosphate phosphatase PTPMT2)
- LOC7453910 (phosphatidylglycerophosphate phosphatase PTPMT2)
- LOC18094590 (phosphatidylglycerophosphate phosphatase PTPMT2)
- LOC7471644 (phosphatidylglycerophosphate phosphatase PTPMT1)

Identifier: 5.2.7
Parent bin: Lipid metabolism > glycerolipid biosynthesis
Child terms with annotated genes: Lipid metabolism > glycerolipid biosynthesis > phosphatidylglycerol > CDP-diacylglycerol synthase (2); Lipid metabolism > glycerolipid biosynthesis > phosphatidylglycerol > phosphatidylglycerophosphate synthase (PGPS) (2); Lipid metabolism > glycerolipid biosynthesis > phosphatidylglycerol > phosphatidylglycerophosphate phosphatase (PGPP) (2); Lipid metabolism > glycerolipid biosynthesis > phosphatidylglycerol > phosphatidylglycerophosphate phosphatase (PTPMT) (4)
